Acarbose and validamycin biosynthesis - Maribellus comscasis
KEGG pathway mcos00525
Organism: Maribellus comscasis (Prokaryotes > Bacteria > Bacteroidota > Maribellus)
Projected from a reference pathway through KEGG orthologs, so not all of it need apply to this organism.
Class: Metabolism > Biosynthesis of other secondary metabolites

Reactions
- D-Glucose 1-phosphate => dTDP-glucose. dTTP + D-Glucose 1-phosphate <=> Diphosphate + dTDP-glucose (R02328, EC 2.7.7.24). Catalysed by glucose-1-phosphate thymidylyltransferase: rfbA (GM418_17800).
- dTDP-glucose => dTDP-4-oxo-6-deoxy-D-glucose. dTDP-glucose <=> dTDP-4-oxo-6-deoxy-D-glucose + H2O (R06513, EC 4.2.1.46). Catalysed by dTDP-glucose 4,6-dehydratase: rfbB (GM418_12675).
